Pathway: O-Antigen repeat unit biosynthesis - Secundilactobacillus malefermentans
KEGG pathway lmae00542
Organism: Secundilactobacillus malefermentans (Prokaryotes > Bacteria > Bacilli > Secundilactobacillus)
The steps and any description are KEGG's general ones. This genome's genes are matched to them by orthology.
Only part of this genome's gene assignments is listed here.
Class: Metabolism > Glycan biosynthesis and metabolism

O-antigen is a repetitive glycan polymer synthesized as the most variable part in the lipopolysaccharide (LPS) biosynthesis (map00541). Structural diversity of O-antigen repeat units results from genetic diversity as summarized here for completely sequenced Escherichia coli genomes, many of which are for pathogenic strains.

Genes:
* FGL90_07505: undecaprenyl\/decaprenyl-phosphate alpha-N-acetylglucosaminyl 1-phosphate transferase [K02851; EC 2.7.8.33, 2.7.8.35]
